AGORA2 Lachnospiraceae nov ERR2221285: Methionine and cysteine metabolism
Organism: Lachnospiraceae nov ERR2221285
18 reactions and 21 genes.
Reactions are grouped by the subsystem they have in other AGORA2 strains.

1. Methyltransferase (5MTHCYST), EC 2.1.1.-
   5 Methyltetrahydropteroyltri L glutamate + S-Adenosyl-L-homocysteine + H+ <=> S-Adenosyl-L-methionine + Tetrahydropteroyltri L glutamate  (cytoplasm)
   Genes: ERR2221285.contigs.RAST.CDS.5337

2. Adenosylhomocysteinase (AHC), EC 3.3.1.1
   S-Adenosyl-L-homocysteine + H2O <=> Adenosine + L-homocysteine  (cytoplasm)
   Genes: ERR2221285.contigs.RAST.CDS.3843

3. O-Acetyl-L-homoserine acetate-lyase (AHSERL3), EC 2.5.1.49
   O-Acetyl-L-homoserine + Reduced thioredoxin + thiosulfate(2-) <=> Acetate + H+ + L-homocysteine + Sulfite + Oxidized thioredoxin  (cytoplasm)
   Genes: ERR2221285.contigs.RAST.CDS.1933 or ERR2221285.contigs.RAST.CDS.5382 or ERR2221285.contigs.RAST.CDS.5932

4. cysteine synthase (Thiosulfate) (CYSS3r), EC 2.5.1.47
   O-Acetyl-L-serine + Reduced thioredoxin + thiosulfate(2-) <=> Acetate + L-cysteine + H+ + Sulfite + Oxidized thioredoxin  (cytoplasm)
   Genes: ERR2221285.contigs.RAST.CDS.297

5. Cysteine Desulfhydrase (CYSDS), EC 4.4.1.1
   L-cysteine + H2O => Hydrogen sulfide + Ammonium + Pyruvate  (cytoplasm)
   Genes: ERR2221285.contigs.RAST.CDS.168 or ERR2221285.contigs.RAST.CDS.3431 or ERR2221285.contigs.RAST.CDS.6428

6. O-acetylhomoserine (thiol)-lyase (AHSERL2), EC 2.5.1.49
   O-Acetyl-L-homoserine + Hydrogen sulfide => Acetate + H+ + L-homocysteine  (cytoplasm)
   Genes: ERR2221285.contigs.RAST.CDS.1933 or ERR2221285.contigs.RAST.CDS.5932 or ERR2221285.contigs.RAST.CDS.5382

7. 5-MethyltetrahydrofolateL-homocysteine S-methyltransferase (METSr), EC 2.1.1.13
   5-Methyltetrahydrofolate + L-homocysteine <=> H+ + L-methionine + 5,6,7,8-Tetrahydrofolate  (cytoplasm)
   Genes: ERR2221285.contigs.RAST.CDS.2948 or ERR2221285.contigs.RAST.CDS.2947

8. Methionine Adenosyltransferase (METAT), EC 2.5.1.6
   ATP + H2O + L-methionine => S-Adenosyl-L-methionine + phosphate + Diphosphate  (cytoplasm)
   Genes: ERR2221285.contigs.RAST.CDS.5536

9. L-methionine-S-oxide reductase, reversible (METSOXR1r), EC 1.8.4.13, 1.8.4.14
   L-Methionine Sulfoxide + Reduced thioredoxin <=> H2O + L-methionine + Oxidized thioredoxin  (cytoplasm)
   Genes: ERR2221285.contigs.RAST.CDS.4231

10. 5 methyltetrahydropteroyltriglutamate homocysteine S methyltransferase (MTHPTGHM), EC 2.1.1.14
   5 Methyltetrahydropteroyltri L glutamate + L-homocysteine => L-methionine + Tetrahydropteroyltri L glutamate  (cytoplasm)
   Genes: ERR2221285.contigs.RAST.CDS.5337

11. cysteine synthase (CYSS), EC 2.5.1.47
   O-Acetyl-L-serine + Hydrogen sulfide => Acetate + L-cysteine + H+  (cytoplasm)
   Genes: ERR2221285.contigs.RAST.CDS.297

12. O-succinylhomoserine lyase (H2S), irreversible (SHSL2), EC 4.2.99.9
   Hydrogen sulfide + O-Succinyl-L-homoserine => H+ + L-homocysteine + Succinate  (cytoplasm)
   Genes: ERR2221285.contigs.RAST.CDS.5382 or ERR2221285.contigs.RAST.CDS.5932 or ERR2221285.contigs.RAST.CDS.1933

13. S-adenosylhomocysteine nucleosidase reversible (AHCYSNS_r), EC 3.2.2.9
   S-Adenosyl-L-homocysteine + H2O <=> Adenine + S-Ribosyl-L-homocysteine  (cytoplasm)
   Genes: ERR2221285.contigs.RAST.CDS.2368 and ERR2221285.contigs.RAST.CDS.2368

14. S-ribosylhomocysteine cleavage enzyme (RHCCE), EC 4.4.1.21
   S-Ribosyl-L-homocysteine => 4,5-dihydroxy-2,3-pentanedione + L-homocysteine  (cytoplasm)
   Genes: ERR2221285.contigs.RAST.CDS.1187

15. cystathionine b-lyase (CYSTL), EC 4.4.1.8
   L-cystathionine + H2O => L-homocysteine + Ammonium + Pyruvate  (cytoplasm)
   Genes: ERR2221285.contigs.RAST.CDS.6428 or ERR2221285.contigs.RAST.CDS.3431 or ERR2221285.contigs.RAST.CDS.168

16. homoserine O-succinyltransferase (HSST), EC 2.3.1.46
   L-homoserine + Succinyl-CoA => CoA + O-Succinyl-L-homoserine  (cytoplasm)
   Genes: ERR2221285.contigs.RAST.CDS.69

17. Serine acetyltransferase (EC 2.3.1.30) (SERATi)
   Acetyl-CoA + L-serine => O-Acetyl-L-serine + CoA  (cytoplasm)
   Genes: ERR2221285.contigs.RAST.CDS.2169 or ERR2221285.contigs.RAST.CDS.1870 or ERR2221285.contigs.RAST.CDS.282

18. L-Serine Ammonia-Lyase Ec:4.3.1.17 (r0060)
   L-serine => Ammonium + Pyruvate  (cytoplasm)
   Genes: ERR2221285.contigs.RAST.CDS.6636 and ERR2221285.contigs.RAST.CDS.6635

Genes: ERR2221285.contigs.RAST.CDS.5337, ERR2221285.contigs.RAST.CDS.3843, ERR2221285.contigs.RAST.CDS.2368, ERR2221285.contigs.RAST.CDS.1933, ERR2221285.contigs.RAST.CDS.5932, ERR2221285.contigs.RAST.CDS.5382, ERR2221285.contigs.RAST.CDS.168, ERR2221285.contigs.RAST.CDS.3431, ERR2221285.contigs.RAST.CDS.6428, ERR2221285.contigs.RAST.CDS.297, ERR2221285.contigs.RAST.CDS.69, ERR2221285.contigs.RAST.CDS.5536, ERR2221285.contigs.RAST.CDS.4231, ERR2221285.contigs.RAST.CDS.2948, ERR2221285.contigs.RAST.CDS.2947, ERR2221285.contigs.RAST.CDS.1187, ERR2221285.contigs.RAST.CDS.2169, ERR2221285.contigs.RAST.CDS.1870, ERR2221285.contigs.RAST.CDS.282, ERR2221285.contigs.RAST.CDS.6636, ERR2221285.contigs.RAST.CDS.6635